Organism: Shimia abyssi. Proteins placed by automatic annotation (unreviewed entries).

Other members. Genes: acpP (CLV88_103212, A0A2P8FFS5)

Pathway: KDO(2)-lipid A biosynthesis (glycolipid biosynthesis) in Shimia abyssi.
